Solute transport > carrier-mediated transport > TOC superfamily > transport protein (TSUP)
Oryza sativa ssp. indica, MapMan bin assignment (PLAZA 5.0)

Identifier: 24.2.6.2
Parent bin: Solute transport > carrier-mediated transport > TOC superfamily

Genes assigned to this bin (6):
OsR498G0815983900.01, OsR498G0815992300.01, OsR498G0306973000.01, OsR498G0102119400.01, OsR498G0917202900.01, OsR498G0102119200.01
